Organism: Davidia involucrata
Source: MapMan bin assignment (PLAZA 5.0)

Genes assigned to this bin (2):
- Dinv20618
- Dinv38555

MapMan bin: RNA processing > RNA modification > mRNA methylation > adenosine N6-methylation > adenosine N6-methyltransferase complex > regulatory component FIP37
Identifier: 16.5.8.1.1.3
Parent bin: RNA processing > RNA modification > mRNA methylation > adenosine N6-methylation > adenosine N6-methyltransferase complex
